Valine, leucine, and isoleucine metabolism in Mucilaginibacter pineti 47C3B
Subsystem of EMBL GEMs Mucilaginibacter pineti 47C3B, a genome-scale metabolic model of Mucilaginibacter pineti 47C3B. It holds 17 reactions and 13 genes.
The model file names no subsystems; reactions are grouped by the subsystem or pathway that their identifiers have in BiGG, VMH, KEGG or MetaCyc, so a group may be only a fragment of its pathway.

1. Acetolactate synthase, EC 2.2.1.6
   H+ + 2 Pyruvate → (S)-2-Acetolactate + CO2  (cytosol)
   Genes: WP_091156380.1 and WP_091156382.1

2. Ketol-acid reductoisomerase (2,3-dihydroxy-3-methylbutanoate), EC 1.1.1.86
   (R)-2,3-Dihydroxy-3-methylbutanoate + NADP+ ⇌ (S)-2-Acetolactate + H+ + NADPH  (cytosol)

3. Dihydroxy-acid dehydratase (2,3-dihydroxy-3-methylbutanoate), EC 4.2.1.9
   (R)-2,3-Dihydroxy-3-methylbutanoate → 3-Methyl-2-oxobutanoate + H2O  (cytosol)
   Genes: WP_091156324.1 or WP_091156630.1

4. 2-isopropylmalate synthase, EC 2.3.3.13
   3-Methyl-2-oxobutanoate + Acetyl-CoA + H2O → 3-Carboxy-3-hydroxy-4-methylpentanoate + CoA + H+  (cytosol)
   Genes: WP_091156391.1

5. 2-isopropylmalate hydratase, EC 4.2.1.33
   2-Isopropylmaleate + H2O ⇌ 3-Carboxy-3-hydroxy-4-methylpentanoate  (cytosol)
   Genes: WP_091156384.1 and WP_091156388.1

6. Valine dehydrogenase, EC 1.4.1.23, 1.4.1.9
   H2O + NAD+ + L-Valine ⇌ 3-Methyl-2-oxobutanoate + H+ + NADH + Ammonium  (cytosol)
   Genes: WP_091154997.1

7. Valine transaminase, EC 2.6.1.6
   2-Oxoglutarate + L-Valine ⇌ 3-Methyl-2-oxobutanoate + L-Glutamate  (cytosol)
   Genes: WP_091145949.1 or WP_091154558.1

8. Isoleucine transaminase, EC 2.6.1.42
   2-Oxoglutarate + L-Isoleucine ⇌ (S)-3-Methyl-2-oxopentanoate + L-Glutamate  (cytosol)
   Genes: WP_091145949.1 or WP_091154558.1

9. Leucine transaminase, EC 2.6.1.67
   2-Oxoglutarate + L-Leucine ⇌ 4-Methyl-2-oxopentanoate + L-Glutamate  (cytosol)
   Genes: WP_091145949.1 or WP_091154558.1

10. L leucine dehydrogenase, EC 1.4.1.9
   H2O + L-Leucine + NAD+ ⇌ 4-Methyl-2-oxopentanoate + H+ + NADH + Ammonium  (cytosol)
   Genes: WP_091154997.1

11. 3-isopropylmalate dehydrogenase, EC 1.1.1.85
   3-Carboxy-2-hydroxy-4-methylpentanoate + NAD+ → 3-Carboxy-4-methyl-2-oxopentanoate + H+ + NADH  (cytosol)
   Genes: WP_091156389.1

12. 2-Oxo-4-methyl-3-carboxypentanoate decarboxylation, EC 1.1.1.85
   3-Carboxy-4-methyl-2-oxopentanoate + H+ → 4-Methyl-2-oxopentanoate + CO2  (cytosol)
   Genes: none (spontaneous)

13. 3-isopropylmalate dehydratase, EC 4.2.1.33
   3-Carboxy-2-hydroxy-4-methylpentanoate ⇌ 2-Isopropylmaleate + H2O  (cytosol)
   Genes: WP_091156384.1 and WP_091156388.1

14. L-threonine deaminase, EC 4.3.1.19
   L-Threonine → 2-Oxobutanoate + Ammonium  (cytosol)
   Genes: WP_091154885.1 or WP_091156393.1

15. 2-aceto-2-hydroxybutanoate synthase, EC 2.2.1.6
   2-Oxobutanoate + H+ + Pyruvate → (S)-2-Aceto-2-hydroxybutanoate + CO2  (cytosol)
   Genes: WP_091156380.1 and WP_091156382.1

16. Ketol-acid reductoisomerase (2-Acetolactate), EC 1.1.1.86
   (S)-2-Aceto-2-hydroxybutanoate + H+ + NADPH ⇌ (R)-2,3-Dihydroxy-3-methylpentanoate + NADP+  (cytosol)

17. Dihydroxy-acid dehydratase (2,3-dihydroxy-3-methylpentanoate), EC 4.2.1.9
   (R)-2,3-Dihydroxy-3-methylpentanoate → (S)-3-Methyl-2-oxopentanoate + H2O  (cytosol)
   Genes: WP_091156324.1 or WP_091156630.1

Genes: WP_091156380.1, WP_091156382.1, WP_091156324.1, WP_091156630.1, WP_091145949.1, WP_091154558.1, WP_091156389.1, WP_091156384.1, WP_091156388.1, WP_091156391.1, WP_091154997.1, WP_091154885.1, WP_091156393.1